Iron-sulfur cluster biosynthesis in Tindallia magadiensis

Class: Cofactor biosynthesis. Proteins placed by automatic annotation (unreviewed entries).

Member: cysteine desulfurase (EC 2.8.1.7). Genes: iscS (SAMN05192551_101108, A0A1I3AB42)
  (sulfur carrier)-H + L-cysteine = (sulfur carrier)-SH + L-alanine [RHEA:43892]
